Clusters of the STRING functional association network
Organism: Dictyostelium discoideum

Protein lysine deacetylase activity, and Regulation of HSF1-mediated heat shock response: fttB, DDB0219917, DDB0188190, sir2B, sir2C, DDB0185680, DDB0216403, hdaC, DDB0217702, sir2E
Coenzyme A biosynthetic process: DDB0231513, DDB0231518, DDB0231517, DDB0231514, ppcdc
Nicotinate and nicotinamide metabolism: DDB0231370, sir2D, DDB_G0288757, nadsyn1, sir2A, DDB0168167, DDB_G0273449, DDB0231372, naprt, DDB0231371, qprt
Nicotinate and nicotinamide metabolism: DDB0231370, sir2D, DDB_G0288757, nadsyn1, sir2A, DDB0231371
HSF1 activation, and AP-type membrane coat adaptor complex: fttB, DDB0219917, DDB0185680, DDB0216403, hdaC
Mixed, incl. Pyrimidine-containing compound salvage, and Cytidine deaminase-like: DDB0231388, DDB0184212, DDB0184210, DDB0183921, hddc2, cda, DDB0230178, DDB_G0288019, cmbl, udpA, DDB_G0283925, udkC, DDB0205299, DDB0205171, DDB0204567, udpB, DDB0230180, adat1, DDB0217955, DDB0217008, glkA, udkA, DDB0189786, pyd1, uprt, iunH, omt6, DDB0168627, udkB, DDB0168546, udkD
Mixed, incl. Pyrimidine-containing compound salvage, and Nucleoside catabolic process: DDB0231388, DDB0184212, DDB0183921, hddc2, cda, DDB0230178, udpA, DDB_G0283925, udkC, DDB0205299, DDB0205171, DDB0204567, udpB, DDB0230180, adat1, DDB0217008, glkA, udkA, DDB0189786, pyd1, uprt, omt6, DDB0168627, udkB, DDB0168546, udkD
Pyrimidine-containing compound salvage, and Nucleoside catabolic process: DDB0231388, DDB0183921, cda, udpA, DDB_G0283925, udkC, DDB0205299, DDB0204567, udpB, glkA, udkA, DDB0189786, pyd1, uprt, omt6, DDB0168627, udkB, DDB0168546, udkD
UMP salvage, and Pyrimidine nucleoside catabolic process: cda, udpA, udkC, udpB, glkA, udkA, DDB0189786, pyd1, uprt, udkB, udkD
UMP salvage, and Pyrimidine ribonucleoside catabolic process: cda, udpB, udkA, uprt, udkB
tRNA-specific adenosine deaminase activity, and HD domain: hddc2, DDB0230178, DDB0205171, DDB0230180, adat1
Mixed, incl. Acyl transferase, and AMP-binding enzyme, C-terminal domain superfamily: pks10, pks28, pks44, DDB0184469, ndufab1, DDB0183956, cyp513C1, pks38, pks33, pks30, DDB0188746, DDB0188724, DDB_G0289697, DDB0219445, DDB0188171, rtn4ip1, DDB0188015, DDB0187942, accA, DDB0187496, DDB0186809, DDB0186752, DDB0186336, 4cl1, 4cl2, 4cl3, DDB0186030, DDB0185977, DDB0218601, DDB0185835, DDB0185652, pks18, DDB0205849, DDB0218014, DDB0203528, DDB0203529, DDB0203554, DDB0203555, DDB0217726, DDB0217614, pks13, DDB_G0270766, DDB0190741, pks2, DDB0190386, DDB0190373, DDB0201763, DDB0190198, DDB0189558, aslN, DDB0168766, DDB0168737, pks16, pks17, fhit, DDB0169436, DDB_G0274201, DDB0167593
Mixed, incl. Acyl transferase, and AMP-binding enzyme, C-terminal domain superfamily: pks10, pks28, pks44, DDB0184469, ndufab1, DDB0183956, pks38, pks33, DDB0188746, DDB0188724, DDB_G0289697, DDB0219445, DDB0188171, rtn4ip1, DDB0188015, DDB0187942, accA, DDB0187496, DDB0186809, DDB0186752, DDB0186336, 4cl1, 4cl2, 4cl3, DDB0186030, DDB0218601, DDB0185835, DDB0185652, DDB0205849, DDB0218014, DDB0203528, DDB0203529, DDB0203554, DDB0203555, DDB0217726, DDB0217614, pks13, DDB_G0270766, DDB0190741, pks2, DDB0190373, DDB0201763, DDB0190198, aslN, DDB0168766, DDB0168737, pks16, pks17, fhit, DDB0169436, DDB_G0274201
Mixed, incl. Acyl transferase, and AMP-binding enzyme, C-terminal domain superfamily: pks44, DDB0184469, ndufab1, pks38, pks33, DDB0188746, DDB0188724, DDB_G0289697, DDB0219445, rtn4ip1, DDB0188015, accA, DDB0187496, DDB0186809, DDB0186752, DDB0186336, 4cl1, 4cl2, 4cl3, DDB0186030, DDB0218601, DDB0185835, DDB0185652, DDB0205849, DDB0203528, DDB0203529, DDB0203555, DDB0217726, DDB0217614, pks13, DDB_G0270766, DDB0190741, pks2, DDB0190373, DDB0201763, DDB0190198, aslN, DDB0168766, DDB0168737, pks16, pks17, fhit, DDB0169436, DDB_G0274201
Mixed, incl. Acyl transferase, and AMP-binding enzyme, C-terminal domain superfamily: pks44, DDB0184469, ndufab1, DDB0188746, DDB0188724, DDB_G0289697, DDB0219445, rtn4ip1, DDB0188015, accA, DDB0187496, DDB0186809, DDB0186752, DDB0186336, 4cl1, 4cl2, 4cl3, DDB0218601, DDB0185835, DDB0185652, DDB0205849, DDB0203528, DDB0203529, DDB0203555, DDB0217726, DDB0217614, pks13, DDB_G0270766, DDB0190741, pks2, DDB0190373, DDB0201763, DDB0190198, aslN, DDB0168766, pks16, pks17, fhit, DDB0169436
Mixed, incl. AMP-binding enzyme, C-terminal domain superfamily, and Acyl transferase domain: pks44, DDB0184469, ndufab1, DDB0188746, DDB0188724, DDB_G0289697, DDB0219445, DDB0188015, accA, DDB0187496, DDB0186809, DDB0186752, DDB0186336, 4cl1, 4cl2, 4cl3, DDB0218601, DDB0185835, DDB0185652, DDB0205849, DDB0203528, DDB0203555, DDB0217726, DDB0217614, DDB0190741, pks2, DDB0190373, DDB0201763, DDB0190198, aslN, DDB0168766, pks16, pks17, fhit
Mixed, incl. Acyl transferase domain, and Fatty acyl-CoA biosynthesis: ndufab1, DDB0188746, DDB0188724, DDB_G0289697, DDB0219445, DDB0188015, accA, DDB0187496, DDB0186752, DDB0186336, DDB0218601, DDB0185835, DDB0185652, DDB0205849, DDB0203528, DDB0203555, DDB0217726, DDB0217614, DDB0190741, pks2, DDB0190373, DDB0201763, DDB0190198, DDB0168766, pks16, pks17
Mixed, incl. Acyl transferase domain, and Fatty acyl-CoA biosynthesis: ndufab1, DDB0188746, DDB0188724, DDB0219445, DDB0188015, accA, DDB0187496, DDB0186752, DDB0186336, DDB0218601, DDB0205849, DDB0203528, DDB0203555, DDB0217726, DDB0217614, pks2, DDB0201763, DDB0190198, DDB0168766, pks16, pks17
Mixed, incl. Fatty acid biosynthesis, and Protein phosphopantetheinylation: ndufab1, DDB0188746, DDB0188724, DDB0219445, accA, DDB0186752, DDB0218601, DDB0205849, DDB0203528, DDB0203555, DDB0217726, DDB0217614, pks2, DDB0201763, pks16
Protein phosphopantetheinylation, and Acyl transferase domain: DDB0186752, DDB0218601, DDB0203555, DDB0217726, pks16
Fatty acid biosynthesis, and malonyl-CoA metabolic process: ndufab1, DDB0188724, DDB0219445, accA, DDB0217614, DDB0201763
Mixed, incl. Cellular response to hypoxia, and FG-GAP repeat: DDB_G0287999, med16, DDB0206287, DDB0217664, phyA
Phenylpropanoid metabolism, and Sulfate adenylyltransferase activity: DDB0186809, 4cl1, 4cl2, 4cl3, fhit
Zinc-binding dehydrogenase, and Short chain dehydrogenase: rtn4ip1, DDB0203529, pks13, DDB_G0270766, DDB0169436
Cytochrome P450, E-class, group I, and Enoylreductase: cyp514A2, cyp517A2, pks42, cyp519D1, cyp514A1, DDB0219568, DDB0187015, cyp517A4, cyp517A1, cyp513E1, pks19, cyp519A1, cyp524A1, cyp525A1
Steroid hydroxylase activity, and Cytochrome P450, conserved site: cyp514A2, cyp517A1, cyp513E1, cyp519A1, cyp525A1
Cytochrome P450, conserved site, and RA biosynthesis pathway: cyp517A2, cyp519D1, cyp514A1, DDB0187015, pks19, cyp524A1
Xenobiotics, and Estrogen biosynthesis: cyp522A1, pks27, cyp555A1, cyp515B1, DDB0206031, cyp515A1
Mixed, incl. peptidyl-L-cysteine S-palmitoylation, and Regulation of immune response: DDB0192205, DDB0188557, DDB_G0287625, Gpt8, DDB0203975, DDB_G0276017
Enoylreductase, and CBM2/CBM3, carbohydrate-binding domain superfamily: pks45, DDB0185943, pks15, DDB0217020, DDB0190777, DDB0190776
Biosynthesis of unsaturated fatty acids, and Isochorismatase-like: DDB_G0270312, DDB_G0293034, DDB0188116, DDB_G0284901, DDB_G0284091, DDB0185836, DDB_G0283199, DDB0218100, DDB0204430, DDB0168056, DDB0216761, gpsn2, DDB0190742, DDB_G0268206, cutA, DDB0167402
Biosynthesis of unsaturated fatty acids: DDB0188116, DDB0218100, DDB0204430, DDB0168056, gpsn2, DDB0167402
Isochorismatase-like, and Enoyl-(Acyl carrier protein) reductase: DDB_G0284901, DDB_G0284091, DDB0185836, DDB_G0283199, DDB0190742, DDB_G0268206
NOSIP mediated eNOS trafficking, and Steroid hydroxylase activity: cyp521A1, cyp519C1, cyp508C1, redB, nosip
Mixed, incl. MADS SRF-like, and BCS1, N-terminal: cotD, bcsl1b, srfB, V4-7, DDB0205657, CRTF, DDB_G0272420
Mixed, incl. Sterol biosynthetic process, and Berberine/berberine-like: fadB, cmfA, hmgA, hmgB, hgsA, cyp51, DDB_G0294553, tps8, ggps1, Sqle, DDB0184512, fdfT, DDB_G0291852, DDB0184034, DDB0183890, DDB_G0290393, DDB0188241, smt1, DDB0187744, nsdhl, DDB0186551, erg24, DDB0185446, DDB0218361, DDB0205620, DDB0205585, DDB0205556, DDB_G0281053, DDB0205936, DDB_G0278823, mvd, DDB0203524, DDB0216922, erg2, DDB0190661, DDB_G0270946, DDB_G0269788, cas1, ebp, DDB_G0268742, AF308470, DDB0189414, TPS4, DDB0167310, mvk, hgsB, DDB0167100, ipi, fps, cmfB, fadA
Mixed, incl. Steroid biosynthesis, and Berberine/berberine-like: fadB, cmfA, cyp51, DDB_G0294553, Sqle, fdfT, DDB_G0291852, DDB0184034, DDB_G0290393, DDB0188241, smt1, nsdhl, DDB0186551, erg24, DDB0185446, DDB0218361, DDB0205620, DDB0205585, DDB0205556, DDB_G0281053, DDB0205936, DDB0203524, erg2, DDB0190661, DDB_G0270946, DDB_G0269788, cas1, ebp, AF308470, DDB0189414, DDB0167310, DDB0167100, cmfB, fadA
Steroid biosynthesis, and Berberine/berberine-like: cmfA, cyp51, Sqle, fdfT, DDB_G0291852, DDB0184034, DDB_G0290393, DDB0188241, smt1, nsdhl, erg24, DDB0185446, DDB0205620, DDB0205556, DDB_G0281053, DDB0205936, DDB0203524, erg2, DDB_G0269788, cas1, ebp, AF308470, DDB0189414, DDB0167310, DDB0167100, cmfB
Steroid biosynthesis, and Erg28: cyp51, Sqle, fdfT, DDB_G0291852, DDB0184034, DDB_G0290393, DDB0188241, smt1, nsdhl, erg24, DDB0205620, DDB_G0281053, DDB0205936, DDB0203524, erg2, DDB_G0269788, cas1, ebp, AF308470, DDB0167100
Steroid biosynthesis: cyp51, Sqle, fdfT, DDB_G0290393, smt1, nsdhl, erg24, DDB0205620, DDB0205936, DDB0203524, erg2, DDB_G0269788, cas1, ebp, AF308470
